Organism: Spirodela polyrhiza
Source: MapMan bin assignment (MapMan store resource 545)

Genes assigned to this bin (7):
spipo4g0001500, spipo0g0061000, spipo2g0122400, spipo23g0015600, spipo16g0039400, spipo0g0024600, spipo6g0072200

MapMan bin: Cell division > DNA replication > telomere replication > telomeric dsDNA-binding protein
Identifier: 13.1.5.3
Parent bin: Cell division > DNA replication > telomere replication
